# External stimuli response > toxic compounds > heavy metal > metallothionein

Organism: Solanum lycopersicum
Source: MapMan bin assignment (PLAZA 5.0)

Genes assigned to this bin (7):
MT2, Solyc12g013830.2, MT3, MT4, MTA, LOC101257315, LEMT1

Identifier: 26.7.1.1
Parent bin: External stimuli response > toxic compounds > heavy metal
